One subsystem of Path2Models BMID000000140447, a genome-scale metabolic model of Photorhabdus asymbiotica subsp. asymbiotica (strain ATCC 43949 / 3105-77): 6 reactions.
The model assigns no subsystems; reactions are grouped by the KEGG pathway of their KEGG reaction, so a group may be only a fragment of its pathway. Arrows are two-way because the pipeline did not curate directions.

reaction | equation | compartment | EC | gene rule | PMID
erythromycin-B,NADPH:oxygen oxidoreductase (12-hydroxylating) | H2O + erythromycin A + NADP(+) ⇌ H(+) + erythromycin B + dioxygen + NADPH | intracellular | 1.14.13.154 | - | -
S-adenosyl-L-methionine:erythromycin-D 3''-O-methyltransferase | H(+) + S-adenosyl-L-homocysteine + erythromycin B ⇌ erythromycin D + S-adenosyl-L-methionine | intracellular | 2.1.1.254 | - | -
erythromycin-D,NADPH:oxygen oxidoreductase (12-hydroxylating) | H2O + erythromycin C + NADP(+) ⇌ H(+) + erythromycin D + dioxygen + NADPH | intracellular | 1.14.13.154 | - | -
dTDP-D-desosamine:3-O-mycarosylerythronolide-B 5-O-beta-D-desosaminyltransferase | H(+) + dTDP + erythromycin D ⇌ dTDP-3-dimethylamino-3,4,6-trideoxy-alpha-D-glucose + 3-O-alpha-mycarosylerythronolide B | intracellular | 2.4.1.278 | - | -
dTDP-L-mycarose:erythronolide-B 3-O-alpha-mycarosyltransferase | H(+) + dTDP + 3-O-alpha-mycarosylerythronolide B ⇌ erythronolide B + dTDP-D-mycarose | intracellular | 2.4.1.- | - | -
S-adenosyl-L-methionine:erythromycin-C 3''-O-methyltransferase | H(+) + S-adenosyl-L-homocysteine + erythromycin A ⇌ S-adenosyl-L-methionine + erythromycin C | intracellular | 2.1.1.254 | - | -

Subsystem: Biosynthesis of 12-, 14- and 16-membered macrolides